Polypeptide chain elongation in Weissella ceti

Class: Protein biosynthesis. Proteins placed by automatic annotation (unreviewed entries).

Other members. Genes: efp (WS74_0173, A0A075U4N7)
